Integrated stress response (ISR) signaling pathway - Rhinopithecus bieti (black snub-nosed monkey)
KEGG pathway rbb04156
Organism: Rhinopithecus bieti (black snub-nosed monkey) (Eukaryotes > Animals > Mammals > Primates)
Derived from the reference map by orthology, which does not show that the pathway is active here.
Class: Cellular Processes > Cell growth and death

[Genes]
- EIF2S1 (108533712): eukaryotic translation initiation factor 2 subunit 1 [K03237]
- 108513304: LOW QUALITY PROTEIN: eukaryotic translation initiation factor 2 subunit 2-like [K03238]
- EIF2S2 (108533060): LOW QUALITY PROTEIN: eukaryotic translation initiation factor 2 subunit 2 [K03238]
- EIF2B1 (108540670): translation initiation factor eIF-2B subunit alpha [K03239]
- EIF2B5 (108524826): translation initiation factor eIF-2B subunit epsilon [K03240]
- EIF2B3 (108535664): translation initiation factor eIF-2B subunit gamma isoform X1 [K03241]
- 108520165: eukaryotic translation initiation factor 2 subunit 3 [K03242]
- EIF2S3 (108522678): LOW QUALITY PROTEIN: eukaryotic translation initiation factor 2 subunit 3 [K03242]
- 108529197: eukaryotic translation initiation factor 2 subunit 3-like [K03242]
- EIF2B4 (108532716): translation initiation factor eIF-2B subunit delta isoform X1 [K03680]
- EIF2B2 (108534922): translation initiation factor eIF-2B subunit beta [K03754]
- HSPA9 (108541693): stress-70 protein, mitochondrial [K04043]
- 108525048: 60 kDa heat shock protein, mitochondrial [K04077; EC 5.6.1.7]
- HSPD1 (108527810): LOW QUALITY PROTEIN: 60 kDa heat shock protein, mitochondrial [K04077; EC 5.6.1.7]
- 108535226: 60 kDa heat shock protein, mitochondrial [K04077; EC 5.6.1.7]
- HSP90AB1 (108533442): LOW QUALITY PROTEIN: heat shock protein HSP 90-beta [K04079]
- 108537061: LOW QUALITY PROTEIN: heat shock protein HSP 90-alpha-like [K04079]
- HSP90AA1 (108542298): LOW QUALITY PROTEIN: heat shock protein HSP 90-alpha [K04079]
- ATF4 (108520463): cyclic AMP-dependent transcription factor ATF-4 [K04374]
- DDIT3 (108519685): DNA damage-inducible transcript 3 protein isoform X1 [K04452]
- TNFRSF10A (108537955): tumor necrosis factor receptor superfamily member 10A [K04722]
- TNFRSF10B (108540791): tumor necrosis factor receptor superfamily member 10B isoform X1 [K04722]
- PPP1CC (108512265): serine/threonine-protein phosphatase PP1-gamma catalytic subunit isoform X1 [K06269; EC 3.1.3.16]
- PPP1CA (108518604): serine/threonine-protein phosphatase PP1-alpha catalytic subunit [K06269; EC 3.1.3.16]
- PPP1CB (108532746): serine/threonine-protein phosphatase PP1-beta catalytic subunit [K06269; EC 3.1.3.16]
- MTOR (108539366): serine/threonine-protein kinase mTOR isoform X1 [K07203; EC 2.7.11.1]
- RPTOR (108534267): regulatory-associated protein of mTOR [K07204]
- CHAC2 (108519785): putative glutathione-specific gamma-glutamylcyclotransferase 2 isoform X1 [K07232; EC 4.3.2.7]
- CHAC1 (108544356): glutathione-specific gamma-glutamylcyclotransferase 1 [K07232; EC 4.3.2.7]
- MLST8 (108519453): target of rapamycin complex subunit LST8 [K08266]
- DDIT4 (108516891): DNA damage-inducible transcript 4 protein [K08270]
- GABARAP (108514304): gamma-aminobutyric acid receptor-associated protein isoform X1 [K08341]
- 108517211: gamma-aminobutyric acid receptor-associated protein-like 3 [K08341]
- GABARAPL2 (108527415): gamma-aminobutyric acid receptor-associated protein-like 2 [K08341]
- GABARAPL1 (108542138): gamma-aminobutyric acid receptor-associated protein-like 1 [K08341]
- 108545090: gamma-aminobutyric acid receptor-associated protein [K08341]
- LONP1 (108512096): lon protease homolog, mitochondrial [K08675; EC 3.4.21.53]
- EIF2AK3 (108518882): LOW QUALITY PROTEIN: eukaryotic translation initiation factor 2-alpha kinase 3 [K08860; EC 2.7.11.1]
- ATF3 (108515240): cyclic AMP-dependent transcription factor ATF-3 isoform X1 [K09032]
- ATF5 (108535769): cyclic AMP-dependent transcription factor ATF-5 [K09044]
- HSPA5 (108531361): 78 kDa glucose-regulated protein [K09490; EC 5.6.1.10]
- PMAIP1 (108526400): phorbol-12-myristate-13-acetate-induced protein 1 [K10131]
- 108523458: Bcl-2-binding component 3 [K10132]
- TELO2 (108519381): LOW QUALITY PROTEIN: telomere length regulation protein TEL2 homolog [K11137]
- PPP1R15A (108523638): protein phosphatase 1 regulatory subunit 15A [K14019]
- KEH23_t06 (64988778): tRNA Met [K14230]
- AKT1S1 (108535813): proline-rich AKT1 substrate 1 isoform X1 [K16184]
- EIF2AK1 (108523984): eukaryotic translation initiation factor 2-alpha kinase 1 [K16194; EC 2.7.11.1]
- EIF2AK2 (108520352): interferon-induced, double-stranded RNA-activated protein kinase [K16195; EC 2.7.11.1]
- EIF2AK4 (108526804): eIF-2-alpha kinase GCN2 [K16196; EC 2.7.11.1]
- PPP1R15B (108535189): protein phosphatase 1 regulatory subunit 15B [K17558]
- TRIB3 (108544536): tribbles homolog 3 isoform X1 [K19518]
- GRB10 (108527367): growth factor receptor-bound protein 10 [K20064]
- DEPTOR (108512347): DEP domain-containing mTOR-interacting protein [K20402]
- TTI1 (108519821): TELO2-interacting protein 1 homolog isoform X1 [K20403]
- CHCHD2 (108526507): coiled-coil-helix-coiled-coil-helix domain-containing protein 2 [K22758]
- 108538424: coiled-coil-helix-coiled-coil-helix domain-containing protein 2 [K22758]
- CHCHD10 (108540429): coiled-coil-helix-coiled-coil-helix domain-containing protein 10, mitochondrial [K22759]
- OMA1 (108532926): metalloendopeptidase OMA1, mitochondrial [K23010; EC 3.4.24.-]
